MapMan bin: RNA processing > organelle machinery > pre-mRNA splicing > plastidial RNA splicing > group-II intron splicing > CRS2-CAF splicing factor complexes > component CRS2
Species: Setaria viridis
Database: MapMan bin assignment (PLAZA 5.0)
Identifier: 16.11.4.1.1.9.1
Parent bin: RNA processing > organelle machinery > pre-mRNA splicing > plastidial RNA splicing > group-II intron splicing > CRS2-CAF splicing factor complexes

Genes assigned to this bin (1):
- LOC117858332 (chloroplastic group IIB intron splicing facilitator CRS2, chloroplastic)
